L-methionine biosynthesis via de novo pathway in Coleofasciculus chthonoplastes PCC 7420

Class: Amino-acid biosynthesis. Proteins placed by automatic annotation (unreviewed entries).

Sub-pathway: L-homoserine from L-aspartate
Step 1 of 3: aspartate kinase (EC 2.7.2.4). Genes: MC7420_6325 (B4VQZ0)
  L-aspartate + ATP = 4-phospho-L-aspartate + ADP [RHEA:23776]
Step 2 of 3: aspartate-semialdehyde dehydrogenase (EC 1.2.1.11). Genes: asd (MC7420_3487, B4W096)
  L-aspartate 4-semialdehyde + phosphate + NADP(+) = 4-phospho-L-aspartate + NADPH + H(+) [RHEA:24284]
Step 3 of 3: homoserine dehydrogenase (EC 1.1.1.3). Genes: MC7420_317 (B4VLJ4)
  L-homoserine + NADP(+) = L-aspartate 4-semialdehyde + NADPH + H(+) [RHEA:15761]

Sub-pathway: L-methionine from L-homocysteine (MetH route)
Step 1 of 1: methionine synthase (EC 2.1.1.13). Genes: MC7420_3563 (B4W084)
  (6S)-5-methyl-5,6,7,8-tetrahydrofolate + L-homocysteine = (6S)-5,6,7,8-tetrahydrofolate + L-methionine [RHEA:11172]
